Lipoprotein biosynthesis (diacylglyceryl transfer) in Thermomonas hydrothermalis

Class: Protein modification. Proteins placed by automatic annotation (unreviewed entries).

Member: phosphatidylglycerol--prolipoprotein diacylglyceryl transferase (EC 2.5.1.145). Genes: lgt (SAMN02745204_01896, A0A1M4ZB71)
  L-cysteinyl-[prolipoprotein] + a 1,2-diacyl-sn-glycero-3-phospho-(1'-sn-glycerol) = an S-1,2-diacyl-sn-glyceryl-L-cysteinyl-[prolipoprotein] + sn-glycerol 1-phosphate + H(+) [RHEA:56712]
